Organism: Mucilaginibacter gotjawali SA3-7, genome GCF_002355435.1 (Bacteroidota); 6 of 8 orthologous groups of one pathway present.

- UbiE, Ubiquinone/menaquinone biosynthesis C-methylase UbiE/MenG (COG2226): MgSA37_RS00280 (WP_096349288.1, 281 aa), MgSA37_RS00765 (WP_096349374.1, 214 aa), MgSA37_RS01185 (WP_096349455.1, 278 aa), MgSA37_RS05810 (WP_096350303.1, 280 aa), MgSA37_RS06205 (WP_172885297.1, 243 aa), MgSA37_RS11080 (WP_096351935.1, 245 aa), MgSA37_RS21355 (WP_221199400.1, 257 aa), MgSA37_RS22740 (WP_096355328.1, 206 aa), MgSA37_RS23695 (WP_096355654.1, 203 aa), MgSA37_RS26330 (WP_096356594.1, 246 aa), MgSA37_RS26340 (WP_096356598.1, 247 aa), MgSA37_RS26355 (WP_096356603.1, 273 aa)
- BioF, 7-keto-8-aminopelargonate synthetase (COG0156; EC 2.3.1.47): MgSA37_RS07175 (WP_096350797.1, 396 aa), MgSA37_RS12710 (WP_096352386.1, 401 aa), MgSA37_RS13055 (WP_232010855.1, 374 aa), MgSA37_RS18430 (WP_096353981.1, 418 aa), MgSA37_RS20490 (WP_096354573.1, 414 aa)
  6-carboxyhexanoyl-[ACP] + L-alanine + H(+) = (8S)-8-amino-7-oxononanoate + holo-[ACP] + CO2
- BioA, Adenosylmethionine-8-amino-7-oxononanoate aminotransferase (COG0161; EC 2.6.1.62): MgSA37_RS08365 (WP_096351158.1, 448 aa), MgSA37_RS12735 (WP_096352392.1, 421 aa)
  (8S)-8-amino-7-oxononanoate + S-adenosyl-L-methionine = S-adenosyl-4-methylsulfanyl-2-oxobutanoate + (7R,8S)-7,8-diammoniononanoate
- BioD, Dethiobiotin synthetase (COG0132; EC 6.3.3.3): MgSA37_RS13050 (WP_096352480.1, 205 aa)
  (7R,8S)-7,8-diammoniononanoate + CO2 + ATP = (4R,5S)-dethiobiotin + ADP + phosphate + 3 H(+)
- BioB, Biotin synthase (COG0502; EC 2.8.1.6): MgSA37_RS14435 (WP_096352863.1, 330 aa)
  (4R,5S)-dethiobiotin + (sulfur carrier)-SH + 2 reduced [2Fe-2S]-[ferredoxin] + 2 S-adenosyl-L-methionine = (sulfur carrier)-H + biotin + 2 5'-deoxyadenosine + 2 L-methionine + 2 oxidized [2Fe-2S]-[ferredoxin]
- BirA2, Biotin-protein ligase (COG0340; EC 6.3.4.15): MgSA37_RS25350 (WP_096356246.1, 256 aa)
  biotin + L-lysyl-[protein] + ATP = N(6)-biotinyl-L-lysyl-[protein] + AMP + diphosphate + H(+)
Not found in this genome: CypX (COG2124), BioW (COG1424)

Pathway or system: Biotin biosynthesis.
